N-glycan degradation in Tetrapyrgos nigripes

Class: Glycan metabolism. Proteins placed by automatic annotation (unreviewed entries).

Other members. Genes: D9758_011241 (A0A8H5D941), D9758_012994 (A0A8H5FHQ2)
